One subsystem of Path2Models BMID000000142399, a genome-scale metabolic model of Azospirillum brasilense Sp245: 17 reactions and 26 genes.
The model assigns no subsystems; reactions are grouped by the KEGG pathway of their KEGG reaction, so a group may be only a fragment of its pathway. Arrows are two-way because the pipeline did not curate directions.

1. L-ornithine carboxy-lyase (putrescine-forming), EC 4.1.1.17
   H(+) + L-ornithinium(1+) ⇌ putrescine + CO(2)  (intracellular)
   Genes: AZOBR_10013 or AZOBR_140284 or AZOBR_p330003

2. 6-phospho-D-gluconate:NADP+ 2-oxidoreductase (decarboxylating), EC 1.1.1.-, 1.1.1.44
   CO(2) + D-ribulose 5-phosphate(2-) + NADPH ⇌ 6-phosphonatooxy-D-gluconate + NADP(+)  (intracellular)
   Genes: AZOBR_p130032

3. Isocitrate:NADP+ oxidoreductase (decarboxylating), EC 1.1.1.42
   CO(2) + 2-oxoglutarate + NADPH ⇌ NADP(+) + isocitrate(3-)  (intracellular)
   Genes: AZOBR_150150 or AZOBR_150156

4. glutathione:NADP+ oxidoreductase, EC 1.6.4.2, 1.8.1.7
   H(+) + glutathione disulfide(2-) + NADPH ⇌ NADP(+) + 2 glutathione  (intracellular)
   Genes: AZOBR_140172

5. glutathione:hydrogen-peroxide oxidoreductase, EC 1.11.1.9
   hydrogen peroxide + 2 glutathione ⇌ glutathione disulfide(2-) + 2 H2O  (intracellular)
   Genes: AZOBR_p130080

6. gamma-L-glutamyl-L-cysteine:glycine ligase (ADP-forming), EC 6.3.2.3
   H(+) + glutathione + ADP + phosphate ⇌ glycine + ATP + L-gamma-glutamyl-L-cysteinate(1-)  (intracellular)
   Genes: AZOBR_10479

7. L-glutamate:L-cysteine gamma-ligase (ADP-forming), EC 6.3.2.2
   H(+) + L-gamma-glutamyl-L-cysteinate(1-) + ADP + phosphate ⇌ ATP + L-cysteine zwitterion + L-glutamate  (intracellular)
   Genes: AZOBR_180003

8. L-cysteinylglycine dipeptidase, EC 3.4.11.1, 3.4.11.2, 3.4.11.23, 3.4.13.-, 3.4.13.18, 3.4.13.3
   H2O + L-cysteinylglycine ⇌ glycine + L-cysteine zwitterion  (intracellular)
   Genes: AZOBR_p110117 or AZOBR_40252 or AZOBR_p130182

9. R04951, EC 3.4.11.1, 3.4.11.2, 3.4.11.23, 3.4.13.-
   H2O + R-S-Cysteinylglycine ⇌ S-alkyl-L-cysteine + glycine  (intracellular)
   Genes: AZOBR_p110117 or AZOBR_40252 or AZOBR_p130182

10. (5-Glutamyl)-peptide:amino-acid 5-glutamyltransferase, EC 2.3.2.2
   H2O + R-S-Glutathione ⇌ H(+) + R-S-Cysteinylglycine + L-glutamate  (intracellular)
   Genes: AZOBR_40089 or AZOBR_p1140087 or AZOBR_p410006 or AZOBR_p460067

11. glutathione gamma-glutamylaminopeptidase, EC 2.3.2.2, 3.4.11.4, 3.4.19.13
   H2O + glutathione ⇌ L-cysteinylglycine + L-glutamate  (intracellular)
   Genes: AZOBR_40089 or AZOBR_p1140087 or AZOBR_p410006 or AZOBR_p460067

12. glutathione:L-amino-acid 5-glutamyltransferase, EC 2.3.2.2
   H(+) + an L-amino acid + glutathione ⇌ 5-L-glutamyl amino acid + L-cysteinylglycine  (intracellular)
   Genes: AZOBR_40089 or AZOBR_p1140087 or AZOBR_p410006 or AZOBR_p460067

13. 5-oxo-L-proline amidohydrolase (ATP-hydrolysing), EC 3.5.2.9
   2 H2O + ATP + 5-oxo-L-prolinate ⇌ H(+) + ADP + L-glutamate + phosphate  (intracellular)
   Genes: AZOBR_180083

14. RX:glutathione R-transferase, EC 2.5.1.18
   hexyl group + R-S-Glutathione ⇌ glutathione + RX  (intracellular)
   Genes: AZOBR_100292 or AZOBR_40215 or AZOBR_40251 or AZOBR_p110049 or AZOBR_p1110030 or AZOBR_p140022 or AZOBR_p330080

15. S-adenosylmethioninamine:putrescine 3-aminopropyltransferase, EC 2.5.1.16
   H(+) + spermidine(3+) + 5'-S-methyl-5'-thioadenosine ⇌ putrescine + S-adenosylmethioninaminium  (intracellular)
   Genes: AZOBR_10447

16. S-adenosylmethioninamine:spermidine 3-aminopropyltransferase, EC 2.5.1.16, 2.5.1.22
   H(+) + 5'-S-methyl-5'-thioadenosine + spermine(4+) ⇌ spermidine(3+) + S-adenosylmethioninaminium  (intracellular)
   Genes: AZOBR_10447

17. S-adenosylmethioninamine:cadaverine 3-aminopropyltransferase, EC 2.5.1.16
   H(+) + 5'-S-methyl-5'-thioadenosine + aminopropylcadaverine ⇌ S-adenosylmethioninaminium + cadaverine  (intracellular)
   Genes: AZOBR_10447

Subsystem: Glutathione metabolism